# Protein modification > phosphorylation > CAMK protein kinase superfamily > SNF1-related SnRK1 kinase complex

Organism: Solanum lycopersicum
Source: MapMan bin assignment (PLAZA 5.0)

Protein modification > phosphorylation > CAMK protein kinase superfamily > SNF1-related SnRK1 kinase complex > catalytic subunit alpha (2):
- LOC543870 (SNF1-related protein kinase)
- SNF1 (SNF1 protein)

Protein modification > phosphorylation > CAMK protein kinase superfamily > SNF1-related SnRK1 kinase complex > regulatory subunit beta (6):
GAL83, LOC101055581, LOC101055582, LOC101255080, Sip1, Solyc06g010260.3

Protein modification > phosphorylation > CAMK protein kinase superfamily > SNF1-related SnRK1 kinase complex > regulatory subunit gamma (2):
LOC101251498 LOC101262200

Protein modification > phosphorylation > CAMK protein kinase superfamily > SNF1-related SnRK1 kinase complex > regulatory subunit betagamma (3):
LOC101243974, LOC101245800, LOC101267445

Identifier: 18.4.5.1
Parent bin: Protein modification > phosphorylation > CAMK protein kinase superfamily
Child terms with annotated genes: Protein modification > phosphorylation > CAMK protein kinase superfamily > SNF1-related SnRK1 kinase complex > catalytic subunit alpha (2); Protein modification > phosphorylation > CAMK protein kinase superfamily > SNF1-related SnRK1 kinase complex > regulatory subunit beta (6); Protein modification > phosphorylation > CAMK protein kinase superfamily > SNF1-related SnRK1 kinase complex > regulatory subunit gamma (2); Protein modification > phosphorylation > CAMK protein kinase superfamily > SNF1-related SnRK1 kinase complex > regulatory subunit betagamma (3)
